Fatty acid beta-oxidation in Dictyocaulus viviparus

Class: Lipid metabolism. Proteins placed by automatic annotation (unreviewed entries).

Member: carnitine O-palmitoyltransferase (EC 2.3.1.21). Genes: DICVIV_01871 (A0A0D8Y5G8)
  (R)-carnitine + hexadecanoyl-CoA = O-hexadecanoyl-(R)-carnitine + CoA [RHEA:12661]
Member: enoyl-CoA hydratase (EC 4.2.1.17); 3-hydroxyacyl-CoA dehydrogenase (EC 1.1.1.35); long-chain-3-hydroxyacyl-CoA dehydrogenase (EC 1.1.1.211). Genes: DICVIV_12050 (A0A0D8XI04)
  a (3S)-3-hydroxyacyl-CoA = a (2E)-enoyl-CoA + H2O [RHEA:16105]
  a (3S)-3-hydroxyacyl-CoA + NAD(+) = a 3-oxoacyl-CoA + NADH + H(+) [RHEA:22432]
  a 4-saturated-(3S)-3-hydroxyacyl-CoA = a (3E)-enoyl-CoA + H2O [RHEA:20724]
  (3S)-hydroxyhexadecanoyl-CoA + NAD(+) = 3-oxohexadecanoyl-CoA + NADH + H(+) [RHEA:31159]
  (3S)-hydroxydecanoyl-CoA + NAD(+) = 3-oxodecanoyl-CoA + NADH + H(+) [RHEA:31187]
  (3S)-hydroxyoctanoyl-CoA + NAD(+) = 3-oxooctanoyl-CoA + NADH + H(+) [RHEA:31195]
  (3S)-hydroxyhexadecanoyl-CoA = (2E)-hexadecenoyl-CoA + H2O [RHEA:31163]
  (3S)-3-hydroxydodecanoyl-CoA + NAD(+) = 3-oxododecanoyl-CoA + NADH + H(+) [RHEA:31179]
  (3S)-hydroxytetradecanoyl-CoA + NAD(+) = 3-oxotetradecanoyl-CoA + NADH + H(+) [RHEA:31167]
  (3S)-hydroxyoctanoyl-CoA = (2E)-octenoyl-CoA + H2O [RHEA:31199]
  (3S)-3-hydroxydodecanoyl-CoA = (2E)-dodecenoyl-CoA + H2O [RHEA:31075]
  1'-[1,2-di-(9Z,12Z-octadecadienoyl)-sn-glycero-3-phospho]-3'-[1-(9Z,12Z-octadecadienoyl)-sn-glycero-3-phospho]-glycerol + (9Z,12Z)-octadecadienoyl-CoA = 1',3'-bis-[1,2-di-(9Z,12Z-octadecadienoyl)-sn-glycero-3-phospho]-glycerol + CoA [RHEA:43672]
  1'-[1,2-di-(9Z,12Z-octadecadienoyl)-sn-glycero-3-phospho]-3'-[1-(9Z,12Z-octadecadienoyl)-sn-glycero-3-phospho]-glycerol + (9Z)-octadecenoyl-CoA = 1'-[1,2-di-(9Z,12Z-octadecadienoyl)-sn-glycero-3-phospho]-3'-[1-(9Z,12Z-octadecadienoyl)-2-(9Z-octadecenoyl)-sn-glycero-3-phospho]-glycerol + CoA [RHEA:43676]
  1'-[1,2-di-(9Z,12Z-octadecadienoyl)-sn-glycero-3-phospho]-3'-[1-(9Z,12Z-octadecadienoyl)-sn-glycero-3-phospho]-glycerol + hexadecanoyl-CoA = 1'-[1,2-di-(9Z,12Z-octadecadienoyl)-sn-glycero-3-phospho]-3'-[1-(9Z,12Z-octadecadienoyl)-2-hexadecanoyl-sn-glycero-3-phospho]-glycerol + CoA [RHEA:43680]
  a long-chain (3S)-3-hydroxy fatty acyl-CoA + NAD(+) = a long-chain 3-oxo-fatty acyl-CoA + NADH + H(+) [RHEA:52656]
Member. Genes: DICVIV_01565 (A0A0D8Y7T1)
  4,8-dimethylnonanoyl-CoA + (R)-carnitine = O-4,8-dimethylnonanoyl-(R)-carnitine + CoA [RHEA:44860]
Member. Genes: DICVIV_10628 (A0A0D8XFE9)
  (3E,5Z)-octadienoyl-CoA = (2E,4E)-octadienoyl-CoA [RHEA:45244]
  (3E,5Z,8Z,11Z,14Z)-eicosapentaenoyl-CoA = (2E,4E,8Z,11Z,14Z)-eicosapentaenoyl-CoA [RHEA:45224]
